Riboflavin biosynthesis in Streptococcus pneumoniae R6

Class: Cofactor biosynthesis. Proteins placed by automatic annotation (unreviewed entries).

Sub-pathway: 2-hydroxy-3-oxobutyl phosphate from D-ribulose 5-phosphate
Step 1 of 1: 3,4-dihydroxy-2-butanone-4-phosphate synthase (EC 4.1.99.12); GTP cyclohydrolase II (EC 3.5.4.25). Genes: ribA (spr0162, Q8DRF1)
  D-ribulose 5-phosphate = (2S)-2-hydroxy-3-oxobutyl phosphate + formate + H(+) [RHEA:18457]
  GTP + 4 H2O = 2,5-diamino-6-hydroxy-4-(5-phosphoribosylamino)-pyrimidine + formate + 2 phosphate + 3 H(+) [RHEA:23704]

Sub-pathway: 5-amino-6-(D-ribitylamino)uracil from GTP
Step 2 of 4: diaminohydroxyphosphoribosylaminopyrimidine deaminase (EC 3.5.4.26); 5-amino-6-(5-phosphoribosylamino)uracil reductase (EC 1.1.1.193). Genes: ribD (spr0164, Q8DRE9)
  2,5-diamino-6-hydroxy-4-(5-phosphoribosylamino)-pyrimidine + H2O + H(+) = 5-amino-6-(5-phospho-D-ribosylamino)uracil + NH4(+) [RHEA:21868]
  5-amino-6-(5-phospho-D-ribitylamino)uracil + NADP(+) = 5-amino-6-(5-phospho-D-ribosylamino)uracil + NADPH + H(+) [RHEA:17845]
